EMBL GEMs Halomonas taeanensis BH539: Amino Acid Metabolism
Organism: Halomonas taeanensis BH539
3 reactions and 3 genes.
The model file names no subsystems; reactions are grouped by the subsystem or pathway that their identifiers have in BiGG, VMH, KEGG or MetaCyc, so a group may be only a fragment of its pathway.

- L-Alanine + H2O + NAD+ => H+ + NADH + Ammonium + Pyruvate in the cytosol. L-alanine dehydrogenase (EC 1.4.1.1), encoded by WP_092522901.1.
- N2-Acetyl-L-ornithine + L-Glutamate <=> N-Acetyl-L-glutamate + Ornithine in the cytosol. Ornithine transacetylase (EC 2.3.1.35), encoded by WP_092524603.1.
- L-Homoserine + O-Phospho-L-serine => O-Phospho-L-homoserine + L-Serine in the cytosol. Phosphoserine:homoserine phosphotransferase, encoded by WP_092522143.1.